One subsystem of EMBL GEMs Trichococcus palustris, a genome-scale metabolic model of Trichococcus palustris: 6 reactions and 3 genes.
The model file names no subsystems; reactions are grouped by the subsystem or pathway that their identifiers have in BiGG, VMH, KEGG or MetaCyc, so a group may be only a fragment of its pathway.

1. Mevalonate kinase  atp, EC 2.7.1.36
   ATP + R Mevalonate => ADP + H+ + R 5 Phosphomevalonate  (cytosol)
   Genes: WP_087029808.1

2. Phosphomevalonate kinase, EC 2.7.4.2
   ATP + R 5 Phosphomevalonate => ADP + R 5 Diphosphomevalonate  (cytosol)
   Genes: WP_087029801.1

3. Diphosphomevalonate decarboxylase, EC 4.1.1.33
   ATP + R 5 Diphosphomevalonate => ADP + CO2 + Isopentenyl diphosphate + Phosphate  (cytosol)
   Genes: WP_087029804.1

4. Mevalonate kinase  ctp, EC 2.7.1.36
   CTP + R Mevalonate => CDP + H+ + R 5 Phosphomevalonate  (cytosol)
   Genes: WP_087029808.1

5. Mevalonate kinase  gtp, EC 2.7.1.36
   GTP + R Mevalonate => GDP + H+ + R 5 Phosphomevalonate  (cytosol)
   Genes: WP_087029808.1

6. Mevalonate kinase  utp, EC 2.7.1.36
   UTP + R Mevalonate => H+ + UDP + R 5 Phosphomevalonate  (cytosol)
   Genes: WP_087029808.1

Subsystem: Sterol Biosynthesis